EMBL GEMs Mucilaginibacter pedocola TBZ30: Transport, extracellular
Organism: Mucilaginibacter pedocola TBZ30
39 reactions and 21 genes.
The model file names no subsystems; reactions are grouped by the subsystem or pathway that their identifiers have in BiGG, VMH, KEGG or MetaCyc, so a group may be only a fragment of its pathway.

- Acetaldehyde [extracellular space] <-> Acetaldehyde [cytosol]. Acetaldehyde reversible transport, spontaneous (no gene).
- N-Acetylneuraminate [extracellular space] + H+ [extracellular space] -> N-Acetylneuraminate [cytosol] + H+ [cytosol]. N-acetylneuraminate proton symport, encoded by WP_078346314.1.
- L-Arginine [extracellular space] + H+ [extracellular space] -> L-Arginine [cytosol] + H+ [cytosol]. L arganine reversible transport via proton symport, encoded by WP_078347942.1 or WP_078349076.1.
- L-Arginine [extracellular space] <-> L-Arginine [cytosol]. ARGtiDF, encoded by WP_078349076.1.
- Benzoate [extracellular space] <-> Benzoate [cytosol]. Benzoate transport (diffusion), spontaneous (no gene).
- Choline [extracellular space] + H+ [extracellular space] <-> Choline [cytosol] + H+ [cytosol]. Choline transport via proton symport, no gene assigned.
- CO2 [extracellular space] <-> CO2 [cytosol]. CO2 transporter via diffusion, spontaneous (no gene).
- Deoxyadenosine [extracellular space] + H+ [extracellular space] -> Deoxyadenosine [cytosol] + H+ [cytosol]. Deoxyadenosine transport in via proton symport, encoded by WP_078346252.1.
- Deoxycytidine [extracellular space] + H+ [extracellular space] -> Deoxycytidine [cytosol] + H+ [cytosol]. Deoxycytidine transport in via proton symport, encoded by WP_078346252.1.
- Deoxyguanosine [extracellular space] + H+ [extracellular space] -> Deoxyguanosine [cytosol] + H+ [cytosol]. Deoxyguanosine transport in via proton symport, encoded by WP_078346252.1.
- Deoxyinosine [extracellular space] + H+ [extracellular space] -> Deoxyinosine [cytosol] + H+ [cytosol]. Deoxyinosine transport in via proton symport, encoded by WP_078346252.1.
- ATP [cytosol] + H2O [cytosol] + Deoxyribose [extracellular space] -> ADP [cytosol] + H+ [cytosol] + Phosphate [cytosol] + Deoxyribose [cytosol]. Deoxyribose transport via ABC system, no gene assigned.
- Deoxyuridine [extracellular space] + H+ [extracellular space] -> Deoxyuridine [cytosol] + H+ [cytosol]. Deoxyuridine transport in via proton symport, encoded by WP_078346252.1.
- L-Fucose [extracellular space] + H+ [extracellular space] <-> L-Fucose [cytosol] + H+ [cytosol]. L-fucose transport via proton symport, encoded by WP_078348383.1.
- D-Glucose [extracellular space] + H+ [extracellular space] -> D-Glucose [cytosol] + H+ [cytosol]. D-glucose transport in via proton symport, encoded by WP_078348158.1 or WP_078348542.1.
- Guanosine [extracellular space] + H+ [extracellular space] -> Guanosine [cytosol] + H+ [cytosol]. Guanosine transport in via proton symport, encoded by WP_078346252.1.
- Reduced glutathione [extracellular space] -> Reduced glutathione [cytosol]. Glutathione transport, no gene assigned.
- H2O [extracellular space] <-> H2O [cytosol]. H2O transport via diffusion, spontaneous (no gene).
- Hydrogen sulfide [extracellular space] <-> Hydrogen sulfide [cytosol]. H2St, spontaneous (no gene).
- H+ [extracellular space] + L-Idonate [extracellular space] <-> H+ [cytosol] + L-Idonate [cytosol]. L-idonate transport via proton symport, reversible (EC 3.6.3), encoded by WP_078348854.1.
- H+ [extracellular space] + Lactose [extracellular space] <-> H+ [cytosol] + Lactose [cytosol]. Lactose transport via proton symport, no gene assigned.
- L-Lysine [extracellular space] <-> L-Lysine [cytosol]. LYStiDF, encoded by WP_078349076.1.
- H+ [extracellular space] + L-Methionine [extracellular space] <-> H+ [cytosol] + L-Methionine [cytosol]. L methionine reversible transport via proton symport, encoded by WP_078346235.1.
- Sodium [cytosol] + H+ [extracellular space] -> H+ [cytosol] + Sodium [extracellular space]. Sodium proton antiporter  HNA is 11, encoded by WP_078346055.1 or WP_078346731.1 or WP_078348390.1.
- Ammonium [extracellular space] <-> Ammonium [cytosol]. Ammonia reversible transport, encoded by WP_078348809.1 or WP_078350137.1 (can also be spontaneous).
- NMN [extracellular space] -> NMN [cytosol]. NMN permease, encoded by WP_078350200.1.
- Nitric oxide [extracellular space] <-> Nitric oxide [cytosol]. NO transport (diffusion), no gene assigned.
- O2 [extracellular space] <-> O2 [cytosol]. O2 transport  diffusion, spontaneous (no gene).
- H+ [extracellular space] + Phosphate [extracellular space] <-> H+ [cytosol] + Phosphate [cytosol]. Phosphate reversible transport via symport, encoded by WP_078348890.1.
- Sodium [extracellular space] + (R)-Pantothenate [extracellular space] <-> Sodium [cytosol] + (R)-Pantothenate [cytosol]. Pantothenate sodium symporter, encoded by WP_078348522.1.
- H+ [extracellular space] + L-Proline [extracellular space] <-> H+ [cytosol] + L-Proline [cytosol]. L proline reversible transport via proton symport, encoded by WP_078347488.1 or WP_078348522.1.
- Sodium [extracellular space] + L-Proline [extracellular space] -> Sodium [cytosol] + L-Proline [cytosol]. Na+/Proline-L symporter, encoded by WP_078348522.1.
- Spermidine [cytosol] + H+ [extracellular space] -> H+ [cytosol] + Spermidine [extracellular space]. Spermidine transport out via proton antiport, encoded by WP_078346377.1.
- H+ [extracellular space] + Succinate [extracellular space] <-> H+ [cytosol] + Succinate [cytosol]. Succinate transport via proton symport, encoded by WP_078349749.1.
- H+ [extracellular space] + Thiamin [extracellular space] -> H+ [cytosol] + Thiamin [cytosol]. Thiamine transport in via proton symport, no gene assigned.
- H+ [extracellular space] + Uridine [extracellular space] -> H+ [cytosol] + Uridine [cytosol]. Uridine transport in via proton symport, encoded by WP_078346252.1.
- H+ [extracellular space] + Xanthosine [extracellular space] <-> H+ [cytosol] + Xanthosine [cytosol]. Xanthosine transport in via proton symport, encoded by WP_078346252.1.
- Ornithine [extracellular space] <-> Ornithine [cytosol]. Ornithine transport via diffusion, encoded by WP_078349076.1.
- Ornithine [cytosol] + Putrescine [extracellular space] <-> Putrescine [cytosol] + Ornithine [extracellular space]. Putrescine/ornithine antiporter, encoded by WP_078347951.1.

Genes: WP_078346314.1, WP_078347942.1, WP_078349076.1, WP_078346252.1, WP_078348383.1, WP_078348158.1, WP_078348542.1, WP_078348854.1, WP_078346235.1, WP_078346055.1, WP_078346731.1, WP_078348390.1, WP_078348809.1, WP_078350137.1, WP_078350200.1, WP_078348890.1, WP_078348522.1, WP_078347488.1, WP_078347951.1, WP_078346377.1, WP_078349749.1